DGUOK: predicted functional interactions
Reactome functional interaction network. Organism: Homo sapiens.

DGUOK has a predicted functional interaction (classifier score) with DCK (0.92).